Pathway: Benzoate degradation - Paraburkholderia hospita
KEGG pathway phs00362
Organism: Paraburkholderia hospita (Prokaryotes > Bacteria > Betaproteobacteria > Paraburkholderia)
Projected from a reference pathway through KEGG orthologs, so not all of it need apply to this organism.
Class: Metabolism > Xenobiotics biodegradation and metabolism

## Catechol ortho-cleavage, catechol => 3-oxoadipate (module M00568, complete in this genome)
Step 1: Catechol => cis,cis-Muconate. Catechol + Oxygen <=> cis,cis-Muconate (R00817, EC 1.13.11.1). Catalysed by catechol 1,2-dioxygenase: catA (C2L64_48535), catA (C2L64_19100), catA (C2L64_29845).
Step 2: cis,cis-Muconate <=> (S)-5-Oxo-2,5-dihydrofuran-2-acetate (R06989, EC 5.5.1.1). Catalysed by muconate cycloisomerase: C2L64_29855, C2L64_52620, C2L64_19095.
Step 3: (S)-5-Oxo-2,5-dihydrofuran-2-acetate <=> 2-Oxo-2,3-dihydrofuran-5-acetate (R06990, EC 5.3.3.4). Catalysed by muconolactone D-isomerase: catC (C2L64_29860), catC (C2L64_48545), catC (C2L64_19105).
Step 4: 2-Oxo-2,3-dihydrofuran-5-acetate => 3-Oxoadipate. 2-Oxo-2,3-dihydrofuran-5-acetate + H2O <=> 3-Oxoadipate (R02991, EC 3.1.1.24). Catalysed by 3-oxoadipate enol-lactonase: pcaD (C2L64_19800), pcaD (C2L64_01235), C2L64_42055.

## Further reactions
  Cyclohexane-1-carboxylate => trans-4-Hydroxycyclohexanecarboxylate. Cyclohexane-1-carboxylate + 2 Reduced ferredoxin + Oxygen + 2 H+ <=> trans-4-Hydroxycyclohexanecarboxylate + 2 Oxidized ferredoxin + H2O (R13327, EC 1.14.15.40). Catalysed by 3-phenylpropionate/trans-cinnamate dioxygenase ferredoxin reductase component: C2L64_30110, C2L64_30145, C2L64_32580, C2L64_35410, C2L64_31395, C2L64_29310; ferredoxin, 2Fe-2S: C2L64_29315, C2L64_30140, fdx (C2L64_05950); cyclohexane-1-carboxylate 4-trans-hydroxylase: C2L64_49995, C2L64_45055.
  2-Hydroxy-2,4-pentadienoate => 4-Hydroxy-2-oxopentanoate. 2-Hydroxy-2,4-pentadienoate + H2O <=> 4-Hydroxy-2-oxopentanoate (R02601, EC 4.2.1.80). Catalysed by 2-keto-4-pentenoate hydratase: C2L64_35630, C2L64_32515, C2L64_07175.
  4-Hydroxy-2-oxopentanoate => Acetaldehyde + Pyruvate. Acetaldehyde + Pyruvate <=> 4-Hydroxy-2-oxopentanoate (R00750, EC 4.1.3.39). Catalysed by 4-hydroxy 2-oxovalerate aldolase: dmpG (C2L64_35640).
  Acetaldehyde <=> Acetyl-CoA. Acetaldehyde + CoA + NAD+ <=> Acetyl-CoA + NADH + H+ (R00228, EC 1.2.1.10). Catalysed by acetaldehyde dehydrogenase: C2L64_35635.
  2-Hydroxymuconate <=> gamma-Oxalocrotonate (R03966, EC 5.3.2.6). Catalysed by 4-oxalocrotonate tautomerase: C2L64_41055, C2L64_41060, C2L64_41115, C2L64_27455, C2L64_33390, C2L64_07340.
  Benzene-1,2,4-triol => 3-Hydroxy-cis,cis-muconate. Benzene-1,2,4-triol + Oxygen <=> 3-Hydroxy-cis,cis-muconate (R04061, EC 1.13.11.37). Catalysed by hydroxyquinol 1,2-dioxygenase: C2L64_24285, C2L64_40540, C2L64_49335, C2L64_28360.
  2-Maleylacetate => 3-Oxoadipate. 3-Oxoadipate + NAD+ <=> 2-Maleylacetate + NADH + H+ (R02988, EC 1.3.1.32). Catalysed by maleylacetate reductase: C2L64_28365, C2L64_24280, C2L64_49325, C2L64_52630, C2L64_40535.
  3-Oxoadipate => 3-Oxoadipyl-CoA. Succinyl-CoA + 3-Oxoadipate <=> Succinate + 3-Oxoadipyl-CoA (R02990, EC 2.8.3.6). Catalysed by 3-oxoadipate CoA-transferase, alpha subunit: C2L64_19785; 3-oxoadipate CoA-transferase, beta subunit: C2L64_19790.
  3-Oxoadipyl-CoA => Succinyl-CoA + Acetyl-CoA. Succinyl-CoA + Acetyl-CoA <=> CoA + 3-Oxoadipyl-CoA (R00829, EC 2.3.1.16, 2.3.1.174). Catalysed by acetyl-CoA acyltransferase: C2L64_02170; 3-oxoadipyl-CoA thiolase: pcaF (C2L64_16035), pcaF (C2L64_21420).
  3-Oxoadipate => Succinyl-CoA. 3-Oxoadipate + Acetyl-CoA <=> Acetoacetate + Succinyl-CoA (R13360, EC 2.3.1.318). Catalysed by 3-oxoadipate:acetyl-CoA acetyltransferase: C2L64_08435.
  2-Maleylacetate => 3-Oxoadipate. 3-Oxoadipate + NADP+ <=> 2-Maleylacetate + NADPH + H+ (R02989, EC 1.3.1.32). Catalysed by maleylacetate reductase: C2L64_28365, C2L64_24280, C2L64_49325, C2L64_52630, C2L64_40535.
  3,4-Dihydroxybenzoate => 3-Carboxy-cis,cis-muconate. 3,4-Dihydroxybenzoate + Oxygen <=> 3-Carboxy-cis,cis-muconate (R01631, EC 1.13.11.3). Catalysed by protocatechuate 3,4-dioxygenase, alpha subunit: pcaG (C2L64_31315); protocatechuate 3,4-dioxygenase, beta subunit: pcaH (C2L64_31310).
  3-Carboxy-cis,cis-muconate => 2-Carboxy-2,5-dihydro-5-oxofuran-2-acetate. 2-Carboxy-2,5-dihydro-5-oxofuran-2-acetate <=> 3-Carboxy-cis,cis-muconate (R03307, EC 5.5.1.2). Catalysed by 3-carboxy-cis,cis-muconate cycloisomerase: C2L64_19795, pcaB (C2L64_37625).
  2-Carboxy-2,5-dihydro-5-oxofuran-2-acetate <=> 2-Oxo-2,3-dihydrofuran-5-acetate. 2-Carboxy-2,5-dihydro-5-oxofuran-2-acetate <=> 2-Oxo-2,3-dihydrofuran-5-acetate + CO2 (R03470, EC 4.1.1.44). Catalysed by 4-carboxymuconolactone decarboxylase: C2L64_09165, pcaC (C2L64_19805), C2L64_24095, C2L64_40190, C2L64_40575.
  Parapyruvate => Pyruvate. Parapyruvate <=> 2 Pyruvate (R00008, EC 4.1.3.17). Catalysed by 4-hydroxy-4-methyl-2-oxoglutarate aldolase: ligK (C2L64_29355), C2L64_20860.
  4-Hydroxybenzoate <=> 3,4-Dihydroxybenzoate. 4-Hydroxybenzoate + Oxygen + NADPH + H+ <=> 3,4-Dihydroxybenzoate + NADP+ + H2O (R01298, EC 1.14.13.2). Catalysed by p-hydroxybenzoate 3-monooxygenase: C2L64_19780, C2L64_19175.
  4-Hydroxybenzoyl-CoA => 4-Hydroxybenzoate. 4-Hydroxybenzoyl-CoA + H2O <=> 4-Hydroxybenzoate + CoA (R01301, EC 3.1.2.23). Catalysed by 4-hydroxybenzoyl-CoA thioesterase: C2L64_18740, C2L64_12775.
  Benzoyl-CoA => 2,3-Epoxy-2,3-dihydrobenzoyl-CoA. Benzoyl-CoA + NADPH + H+ + Oxygen <=> 2,3-Epoxy-2,3-dihydrobenzoyl-CoA + NADP+ + H2O (R09555, EC 1.14.13.208). Catalysed by benzoyl-CoA 2,3-epoxidase subunit A: boxA (C2L64_05445); benzoyl-CoA 2,3-epoxidase subunit B: boxB (C2L64_05440).
  2,3-Epoxy-2,3-dihydrobenzoyl-CoA => 3,4-Didehydroadipyl-CoA semialdehyde. 2,3-Epoxy-2,3-dihydrobenzoyl-CoA + 2 H2O <=> 3,4-Didehydroadipyl-CoA semialdehyde + Formate (R09556, EC 4.1.2.44). Catalysed by benzoyl-CoA-dihydrodiol lyase: C2L64_05435.
  3-Hydroxypimeloyl-CoA => 3-Oxopimeloyl-CoA. 3-Hydroxypimeloyl-CoA + NAD+ <=> 3-Oxopimeloyl-CoA + NADH + H+ (R05305, EC 1.1.1.35). Catalysed by 3-hydroxyacyl-CoA dehydrogenase: C2L64_41860, C2L64_44210, C2L64_02165, C2L64_08700.
  3-Oxopimeloyl-CoA => Glutaryl-CoA. 3-Oxopimeloyl-CoA + CoA <=> Glutaryl-CoA + Acetyl-CoA (R05586, EC 2.3.1.16). Catalysed by acetyl-CoA acyltransferase: C2L64_02170.
  Glutaryl-CoA => Crotonoyl-CoA. Glutaryl-CoA + Electron-transferring flavoprotein <=> Crotonoyl-CoA + Reduced electron-transferring flavoprotein + CO2 (R02488, EC 1.3.8.6). Catalysed by glutaryl-CoA dehydrogenase: C2L64_07820, C2L64_14570.
  Crotonoyl-CoA => (S)-3-Hydroxybutanoyl-CoA. (S)-3-Hydroxybutanoyl-CoA <=> Crotonoyl-CoA + H2O (R03026, EC 4.2.1.17). Catalysed by enoyl-CoA hydratase: C2L64_16025, C2L64_51885.
  (S)-3-Hydroxybutanoyl-CoA => Acetoacetyl-CoA. (S)-3-Hydroxybutanoyl-CoA + NADP+ <=> Acetoacetyl-CoA + NADPH + H+ (R01976, EC 1.1.1.157). Catalysed by 3-hydroxybutyryl-CoA dehydrogenase: C2L64_07835, C2L64_32210, C2L64_11320, C2L64_41345.
  Acetoacetyl-CoA => Acetyl-CoA. 2 Acetyl-CoA <=> CoA + Acetoacetyl-CoA (R00238, EC 2.3.1.16, 2.3.1.9). Catalysed by acetyl-CoA C-acetyltransferase: C2L64_08990, C2L64_09025, C2L64_47575, C2L64_20010, C2L64_01150, C2L64_09955, C2L64_41855, C2L64_08690; acetyl-CoA acyltransferase: C2L64_02170.
  Benzoate => Benzoyl-CoA. ATP + Benzoate + CoA <=> AMP + Diphosphate + Benzoyl-CoA (R01422, EC 6.2.1.25). Catalysed by benzoate-CoA ligase: C2L64_05420.
  2,3-Dihydroxybenzoate => 3-Carboxy-2-hydroxymuconate semialdehyde. 2,3-Dihydroxybenzoate + Oxygen <=> 3-Carboxy-2-hydroxymuconate semialdehyde (R01507, EC 1.13.11.14). Catalysed by 2,3-dihydroxy-p-cumate/2,3-dihydroxybenzoate 3,4-dioxygenase: C2L64_23510, C2L64_36425.
  2-Pyrone-4,6-dicarboxylate => (1E)-4-Oxobut-1-ene-1,2,4-tricarboxylate. 2-Pyrone-4,6-dicarboxylate + H2O <=> (1E)-4-Oxobut-1-ene-1,2,4-tricarboxylate (R04277, EC 3.1.1.57). Catalysed by 2-pyrone-4,6-dicarboxylate lactonase: C2L64_37600, C2L64_34390.
  (1E)-4-Oxobut-1-ene-1,2,4-tricarboxylate => 4-Carboxy-4-hydroxy-2-oxoadipate. 4-Carboxy-4-hydroxy-2-oxoadipate <=> (1E)-4-Oxobut-1-ene-1,2,4-tricarboxylate + H2O (R04478, EC 4.2.1.83). Catalysed by 4-oxalmesaconate hydratase: C2L64_39350, C2L64_29350.
  4-Carboxy-4-hydroxy-2-oxoadipate <=> Oxaloacetate + Pyruvate (R00350, EC 4.1.3.17). Catalysed by 4-hydroxy-4-methyl-2-oxoglutarate aldolase: ligK, C2L64_20860.
  Benzoate => (1R,6S)-1,6-Dihydroxycyclohexa-2,4-diene-1-carboxylate. Benzoate + NADH + H+ + Oxygen <=> (1R,6S)-1,6-Dihydroxycyclohexa-2,4-diene-1-carboxylate + NAD+ (R05621, EC 1.14.12.10). Catalysed by benzoate/toluate 1,2-dioxygenase subunit alpha: C2L64_48530, C2L64_29840; benzoate/toluate 1,2-dioxygenase subunit beta: benB (C2L64_48525), benB (C2L64_29835); benzoate/toluate 1,2-dioxygenase reductase component: C2L64_29830, C2L64_49995, C2L64_45055.
  (1R,6S)-1,6-Dihydroxycyclohexa-2,4-diene-1-carboxylate => Catechol. (1R,6S)-1,6-Dihydroxycyclohexa-2,4-diene-1-carboxylate + NAD+ <=> Catechol + NADH + CO2 + H+ (R00813, EC 1.3.1.25). Catalysed by dihydroxycyclohexadiene carboxylate dehydrogenase: benD (C2L64_48515), benD (C2L64_29825).
  Benzoate => (1R,6S)-1,6-Dihydroxycyclohexa-2,4-diene-1-carboxylate. Benzoate + NADPH + H+ + Oxygen <=> (1R,6S)-1,6-Dihydroxycyclohexa-2,4-diene-1-carboxylate + NADP+ (R05622, EC 1.14.12.10). Catalysed by benzoate/toluate 1,2-dioxygenase subunit alpha: C2L64_48530, C2L64_29840; benzoate/toluate 1,2-dioxygenase subunit beta: benB; benzoate/toluate 1,2-dioxygenase reductase component: C2L64_29830, C2L64_49995, C2L64_45055.
  Resorcinol => Benzene-1,2,4-triol. Resorcinol + FADH2 + Oxygen <=> Benzene-1,2,4-triol + FAD + H2O (R11348, EC 1.14.14.27). Catalysed by resorcinol 4-hydroxylase (FADH2): C2L64_23505.

## Compounds on the reference map, across all species
Pyruvate; Acetyl-CoA; Oxaloacetate; Acetaldehyde; Catechol; Succinyl-CoA; Phenol; 4-Hydroxybenzoate; Benzoate; 2,3-Dihydroxybenzoate; 3,4-Dihydroxybenzoate; Acetoacetyl-CoA; Benzoyl-CoA; Glutaryl-CoA; Hydroquinone; 3-Hydroxybenzoate; 2-Hydroxy-2,4-pentadienoate; 2,5-Dihydroxybenzoate; 2-Hydroxymuconate semialdehyde; 3-Oxoadipate; Crotonoyl-CoA; Pimeloyl-CoA; (S)-3-Hydroxybutanoyl-CoA; 3-Carboxy-cis,cis-muconate; 2-Carboxy-2,5-dihydro-5-oxofuran-2-acetate; Benzene; Resorcinol; 2-Maleylacetate; 3-Oxoadipyl-CoA; Glutaconyl-1-CoA; cis,cis-Muconate; 2-Hydroxymuconate; 4-Methoxybenzoate; Benzene-1,2,4-triol; 4-Hydroxybenzoyl-CoA; gamma-Oxalocrotonate; 2-Oxo-2,3-dihydrofuran-5-acetate; 4-Hydroxy-2-oxopentanoate; 2-Pyrone-4,6-dicarboxylate; 3-Hydroxy-cis,cis-muconate; 4-Oxocyclohexanecarboxylate; cis-1,2-Dihydrobenzene-1,2-diol; 4-Carboxy-4-hydroxy-2-oxoadipate; (1E,3E)-4-Hydroxybuta-1,3-diene-1,2,4-tricarboxylate; trans-4-Hydroxycyclohexanecarboxylate; (1E)-4-Oxobut-1-ene-1,2,4-tricarboxylate; 3-Carboxy-2-hydroxymuconate semialdehyde; 4-Carboxy-2-hydroxymuconate semialdehyde; 3-Carboxy-2,5-dihydro-5-oxofuran-2-acetate; 2-Hydroxy-2-hydropyrone-4,6-dicarboxylate; Parapyruvate; 4-Methylene-2-oxoglutarate; (1R,6S)-1,6-Dihydroxycyclohexa-2,4-diene-1-carboxylate; Cyclohexa-1,5-diene-1-carbonyl-CoA; 2-Aminobenzenesulfonate; 3-Sulfocatechol; 3-Hydroxypimeloyl-CoA; 3-Oxopimeloyl-CoA; 6-Carboxyhex-2-enoyl-CoA; 6-Hydroxycyclohex-1-ene-1-carbonyl-CoA; Cyclohexa-2,5-diene-1-carbonyl-CoA; Cyclohexa-1,4-diene-1-carbonyl-CoA; Cyclohex-1-ene-1-carbonyl-CoA; 2-Hydroxycyclohexane-1-carbonyl-CoA; 2-Oxocyclohexane-1-carbonyl-CoA; 6-Oxocyclohex-1-ene-1-carbonyl-CoA; Cyclohexane-1-carboxylate; Cyclohexane-1-carbonyl-CoA; 5-Carboxy-2-pentenoyl-CoA; (S)-5-Oxo-2,5-dihydrofuran-2-acetate; 3,4-Didehydroadipyl-CoA; 3,4-Didehydroadipyl-CoA semialdehyde; 2,3-Epoxy-2,3-dihydrobenzoyl-CoA; 2,6-Dihydroxybenzoate; cis-4-Hydroxycyclohexane-1-carboxylate; 4-Oxocyclohex-2-ene-1-carboxylate; 4-Oxocyclohex-2,5-dienecarboxylate

## Modules complete in this genome
  Benzoate degradation, benzoate => catechol / methylbenzoate => methylcatechol (M00551)
  Catechol ortho-cleavage, catechol => 3-oxoadipate (M00568)

## Related pathways
  Glycolysis / Gluconeogenesis; Citrate cycle (TCA cycle); Tyrosine metabolism; Phenylalanine metabolism; Chlorocyclohexane and chlorobenzene degradation; Aminobenzoate degradation; Folate biosynthesis
